Mycobactin biosynthesis in Nocardioides thalensis

Class: Siderophore biosynthesis. Proteins placed by automatic annotation (unreviewed entries).

Other members. Genes: HNR19_000042 (A0A853BW87), HNR19_000041 (A0A853BYX0)
